Purine salvage

Organism: Saccharomyces cerevisiae
Source: Reactome R-SCE-74217; GO: purine-containing compound salvage (GO:0043101)

Inferred computationally, by protein orthology, from the curated human pathway; names of forms and residue numbers follow that pathway's proteins.

Parent pathway: Nucleotide salvage

Evidence (PubMed): 4620886

Steps, following the curated links (steps without a link are placed after those that make their inputs):

Reaction 1: Adenine + PRPP => AMP + PPi
Inputs: PRPP + Ade
Outputs: PPi + AMP
Takes place in: cytosol
Catalysed by: APRT dimer, adenine phosphoribosyltransferase activity (EC 2.4.2.7)
Where:
  PRPP = 5-O-phosphonato-alpha-D-ribofuranosyl diphosphate(5-)
  Ade = adenine
  APRT dimer = complex of 2 APRT (APT1)
Evidence (PubMed): 457664, 18399692
Leads to: step 2
Leads on, in another pathway, to: PPA1 hydrolyzes pyrophosphate to orthophosphate (in Pyrophosphate hydrolysis)

Reaction 2: AMP + H2O => IMP + NH4+ (AMPD)
Inputs: H+ + AMP + H2O
Outputs: NH4+ + IMP
Takes place in: cytosol
Catalysed by: AMPD tetramers, AMP deaminase activity (EC 3.5.4.6)
Where:
  AMPD tetramers = any of AMPD1 tetramer, AMPD2 tetramer, AMPD3 tetramer
  AMPD1 tetramer = complex of 4 Homologues of AMPD1
  Homologues of AMPD1 = any of AMPD1 (AMD1), AMPD1 (YBR284W), AMPD1 (YJL070C)
  AMPD2 tetramer = complex of 4 AMPD2 (AMD1)
  AMPD3 tetramer = complex of 4 Homologues of AMPD3
  Homologues of AMPD3 = any of AMPD3 (AMD1), AMPD3 (YBR284W), AMPD3 (YJL070C)
Evidence (PubMed): 1429593, 9857047
Follows, from another pathway: Adenylosuccinate => AMP + Fumarate (in Purine ribonucleoside monophosphate biosynthesis)

Reaction 3: alpha-D-ribose 1-phosphate + guanine => guanosine + phosphate
Inputs: R1P, dRibP + Gua
Outputs: Pi + G, dG
Takes place in: cytosol
Catalysed by: PNP trimer, purine-nucleoside phosphorylase activity (EC 2.4.2.1)
Where:
  R1P, dRibP = any of R1P, dRibP
  R1P = alpha-D-ribose 1-phosphate(2-)
  dRibP = 2-deoxy-D-ribofuranose 1-phosphate(2-)
  Gua = guanine
  G, dG = any of Gua-Rib, dG
  Gua-Rib = guanosine
  dG = 2'-deoxyguanosine
  PNP trimer = complex of 3 PNP (PNP1)
Evidence (PubMed): 6771276, 2104852, 3029074

Reaction 4: alpha-D-ribose 1-phosphate + hypoxanthine => inosine + phosphate
Inputs: Hyp + R1P, dRibP
Outputs: Pi + Ino, dI
Takes place in: cytosol
Catalysed by: PNP trimer, purine-nucleoside phosphorylase activity (EC 2.4.2.1)
Where:
  Hyp = hypoxanthine
  Ino, dI = any of Ino, dI
  Ino = inosine
  dI = 2'-deoxyinosine
Evidence (PubMed): 6771276, 2104852, 3029074

Reaction 5: adenosine + ATP => AMP + ADP + H(+)
Inputs: ATP + Ade-Rib, dA
Outputs: H+ + ADP + (d)AMP
Takes place in: cytosol
Catalysed by: ADK, adenosine kinase activity (EC 2.7.1.20)
Where:
  Ade-Rib, dA = any of Ade-Rib, dA
  Ade-Rib = adenosine
  dA = 2'-deoxyadenosine
  (d)AMP = any of AMP, dAMP
  dAMP = 2'-deoxyadenosine 5'-monophosphate(2-)
  ADK = complex of Mg2+, ADK (ADO1)
Evidence (PubMed): 9843365, 2999129, 227870, 6281270

Members (6): ADO1, AMD1, APT1, PNP1, YBR284W, YJL070C